Urea degradation in Vreelandella hamiltonii

Class: Nitrogen metabolism. Proteins placed by automatic annotation (unreviewed entries).

Sub-pathway: CO(2) and NH(3) from urea (urease route)
Step 1 of 1: urease (EC 3.5.1.5). Genes: ureA (GCM10007157_20410, A0A8H9LWJ6), ureC (GCM10007157_20390, A0A8H9LXJ9), ureB (GCM10007157_20400, A0A8H9M0V8)
  urea + 2 H2O + H(+) = hydrogencarbonate + 2 NH4(+) [RHEA:20557]
